# Pag.A18G000128.1.v3.1
Organism: Populus alba x Populus glandulosa

Ligands in cell-cell communication lists:
- Pag.A01G000340.1.v3.1: listed by PlantPhoneDB; from orthologs
- Pag.A06G000669.5.v3.1: listed by PlantPhoneDB; from orthologs
- Pag.A06G000669.6.v3.1: listed by PlantPhoneDB; from orthologs
- Pag.A06G000844.1.v3.1: listed by PlantPhoneDB; from orthologs
- Pag.B06G000575.6.v3.1: listed by PlantPhoneDB; from orthologs
- Pag.B06G000575.7.v3.1: listed by PlantPhoneDB; from orthologs
- Pag.B06G000575.8.v3.1: listed by PlantPhoneDB; from orthologs
- Pag.B12G000614.1.v3.1: listed by PlantPhoneDB; from orthologs